Glyoxylate and dicarboxylate metabolism in Bacteroides nordii ERR2221135
Subsystem of AGORA2 Bacteroides nordii ERR2221135, a genome-scale metabolic model of Bacteroides nordii ERR2221135, version 2.01. It holds 4 reactions and 5 genes.

1. Glycolate dehydrogenase (NAD) (GLYCLTDx), EC 1.1.1.26
   glyoxylate + H+ + NADH => glycolate + NAD+  (cytosol)
   Genes: ERR2221135.contigs.RAST.CDS.3283 and ERR2221135.contigs.RAST.CDS.3283

2. Glycolate Dehydrogenase (NADP) (GLYCLTDy), EC 1.1.1.79
   glyoxylate + H+ + NADPH => glycolate + NADP+  (cytosol)
   Genes: ERR2221135.contigs.RAST.CDS.3283 and ERR2221135.contigs.RAST.CDS.3283

3. lacaldehyde reductase (S-propane-1,2-diol forming) (LCARS), EC 1.1.1.77
   H+ + (S)-lactaldehyde + NADH <=> (S)-propane-1,2-diol + NAD+  (cytosol)
   Genes: ERR2221135.contigs.RAST.CDS.3449

4. Phosphoglycolate Phosphatase (PGLYCP), EC 3.1.3.18
   2-phosphonatoglycolate(3-) + H2O => glycolate + phosphate  (cytosol)
   Genes: ERR2221135.contigs.RAST.CDS.909 or ERR2221135.contigs.RAST.CDS.1865 or ERR2221135.contigs.RAST.CDS.3231